Sphingolipid metabolism in Phascolarctos cinereus

Class: Lipid metabolism. Proteins placed by automatic annotation (unreviewed entries).

Member: ceramide glucosyltransferase (EC 2.4.1.80). Genes: UGCG (A0A6P5JAF7)
  an N-acylsphing-4-enine + UDP-alpha-D-glucose = a beta-D-glucosyl-(1<->1')-N-acylsphing-4-enine + UDP + H(+) [RHEA:12088]
  N-(9Z-octadecenoyl)-sphing-4-enine + UDP-alpha-D-xylose = beta-D-xylosyl-(1<->1')-N-(9Z-octadecenoyl)-sphing-4-enine + UDP + H(+) [RHEA:70247]
  UDP-alpha-D-xylose + an N-acylsphing-4-enine = a beta-D-xylosyl-(1<->1')-N-acylsphing-4-enine + UDP + H(+) [RHEA:70243]
Member: sphingomyelin phosphodiesterase (EC 3.1.4.12). Genes: SMPD5 (A0A6P5KWZ9)
  a sphingomyelin + H2O = phosphocholine + an N-acylsphing-4-enine + H(+) [RHEA:19253]
  an N-(acyl)-sphingosylphosphocholine + H2O = an N-acyl-sphingoid base + phosphocholine + H(+) [RHEA:45300]
  1-hexadecanoyl-sn-glycero-3-phosphocholine + H2O = 1-hexadecanoyl-sn-glycerol + phosphocholine + H(+) [RHEA:41119]
  1-O-octadecyl-sn-glycero-3-phosphocholine + H2O = 1-O-octadecyl-sn-glycerol + phosphocholine + H(+) [RHEA:39923]
  a sphingosylphosphocholine + H2O = a sphingoid base + phosphocholine + H(+) [RHEA:45296]
  N-(hexadecanoyl)-sphing-4-enine-1-phosphocholine + H2O = N-hexadecanoylsphing-4-enine + phosphocholine + H(+) [RHEA:45644]
Member: sphingomyelin phosphodiesterase (EC 3.1.4.12). Genes: SMPD3 (A0A6P5KJX7)
  a sphingomyelin + H2O = phosphocholine + an N-acylsphing-4-enine + H(+) [RHEA:19253]
  an N-(acyl)-sphingosylphosphocholine + H2O = an N-acyl-sphingoid base + phosphocholine + H(+) [RHEA:45300]
  1-hexadecanoyl-sn-glycero-3-phosphocholine + H2O = 1-hexadecanoyl-sn-glycerol + phosphocholine + H(+) [RHEA:41119]
  1-O-octadecyl-sn-glycero-3-phosphocholine + H2O = 1-O-octadecyl-sn-glycerol + phosphocholine + H(+) [RHEA:39923]
  a sphingosylphosphocholine + H2O = a sphingoid base + phosphocholine + H(+) [RHEA:45296]
  N-(hexadecanoyl)-sphing-4-enine-1-phosphocholine + H2O = N-hexadecanoylsphing-4-enine + phosphocholine + H(+) [RHEA:45644]
  N-(tetracosanoyl)-sphing-4-enine-1-phosphocholine + H2O = N-tetracosanoyl-sphing-4-enine + phosphocholine + H(+) [RHEA:45324]
  N-(15Z-tetracosenoyl)sphing-4-enine-1-phosphocholine + H2O = N-(15Z-tetracosenoyl)-sphing-4-enine + phosphocholine + H(+) [RHEA:45320]
Member: ceramidase (EC 3.5.1.23). Genes: ACER2 (A0A6P5IWS1), ACER1 (A0A6P5IYD0), ACER3 (A0A6P5KHV5)
  an N-acylsphing-4-enine + H2O = sphing-4-enine + a fatty acid [RHEA:20856]
  N-(9Z-octadecenoyl)-sphing-4-enine + H2O = sphing-4-enine + (9Z)-octadecenoate [RHEA:41299]
  an N-acylsphinganine + H2O = sphinganine + a fatty acid [RHEA:33551]
Member. Genes: CERS3 (A0A6P5IB64), CERS5 (A0A6P5IKR7), LOC110202127 (A0A6P5JHX7), LOC110202148 (A0A6P5JHY3), LOC110202139 (A0A6P5JHZ6), LOC110202101 (A0A6P5JKD1), LOC110202120 (A0A6P5JR86), LOC110202150 (A0A6P5JRC3), CERS6 (A0A6P5KLT4), CERS2 (A0A6P5LT28), CERS1 (A0A6P5M7Q4)
  sphinganine + octadecanoyl-CoA = N-(octadecanoyl)-sphinganine + CoA + H(+) [RHEA:36547]
Other members. Genes: SPTSSB (A0A6P5KHM7), LOC110220689 (A0A6P5LWB9)
